# Btd
Organism: Rattus norvegicus (translated from human by orthology)
Identifier: A0A140TAI2

Regulation collected from pathway and interaction resources:
A0A0G2JSI8 induces transcription of Btd [DoRothEA-A, DoRothEA-reviews, HTRIdb, DoRothEA confidence A; PMID 17721441, 20610535]
Foxp3 regulates transcription of Btd [HTRIdb; PMID 20554955]